Organism: Saccharomyces kudriavzevii IFO 1802. Proteins placed by automatic annotation (unreviewed entries).

Other members. Genes: YEL019C (SKUD_055501, J5Q1R1)

Pathway: protein sumoylation (protein modification) in Saccharomyces kudriavzevii IFO 1802.
